Tyrosine metabolism in Lutispora thermophila DSM 19022
Subsystem of EMBL GEMs Lutispora thermophila DSM 19022, a genome-scale metabolic model of Lutispora thermophila DSM 19022. It holds 4 reactions and 2 genes.
The model file names no subsystems; reactions are grouped by the subsystem or pathway that their identifiers have in BiGG, VMH, KEGG or MetaCyc, so a group may be only a fragment of its pathway.

1. 4 carboxy 2 hydroxymuconate 6 semialdehyde dehydrogenase, EC 1.2.1.60
   H2O + Nicotinamide adenine dinucleotide + 2-Hydroxy-5-carboxymethylmuconate-Semialdehyde → 2 H+ + Nicotinamide adenine dinucleotide - reduced + 5-Carboxymethyl-2-hydroxymuconate  (cytosol)

2. 5 carboxymethyl 2 hydroxymuconate delta isomerase, EC 5.3.3.10
   5-Carboxymethyl-2-hydroxymuconate → 5-Carboxy-2-oxohept-3-enedioate  (cytosol)

3. 2-hydroxyhepta-2,4-diene-1,7-dioate isomerase
   2-Hydroxyhepta-2-4-dienedioate ⇌ 2-Oxohept-3-ene-1,7-dioate  (cytosol)
   Genes: WP_073026196.1

4. 2-oxo-hept-3-ene-1,7-dioate hydratase, EC 4.2.1.-
   H2O + 2-Oxohept-3-ene-1,7-dioate → 2,4-Dihydroxyhept-2-enedioate  (cytosol)
   Genes: WP_073025992.1